L-proline degradation into L-glutamate in Cryptococcus amylolentus CBS 6039

Class: Amino-acid degradation. Proteins placed by automatic annotation (unreviewed entries).

Sub-pathway: L-glutamate from L-proline
Step 2 of 2: L-glutamate gamma-semialdehyde dehydrogenase (EC 1.2.1.88). Genes: L202_02893 (A0A1E3HWP0), L202_03092 (A0A1E3HXB8)
  L-glutamate 5-semialdehyde + NAD(+) + H2O = L-glutamate + NADH + 2 H(+) [RHEA:30235]
